Trehalose biosynthesis in Shigella sonnei Ss046

Class: Glycan biosynthesis. Proteins placed by automatic annotation (unreviewed entries).

Member: trehalose-phosphatase (EC 3.1.3.12). Genes: otsB (SSON_1220, Q3Z2S5)
  alpha,alpha-trehalose 6-phosphate + H2O = alpha,alpha-trehalose + phosphate [RHEA:23420]
